Organism: Aggregatibacter segnis ATCC 33393. Proteins placed by automatic annotation (unreviewed entries).

Other members. Genes: tyrA (HMPREF9064_0773, E6KX79)

Pathway: L-tyrosine biosynthesis (amino-acid biosynthesis) in Aggregatibacter segnis ATCC 33393.
